Organism: Rhabdonatronobacter sediminivivens. Proteins placed by automatic annotation (unreviewed entries).

Member: UDP-glucose 4-epimerase (EC 5.1.3.2). Genes: galE (HUK65_15905, A0A7Z0I278)
  UDP-alpha-D-glucose = UDP-alpha-D-galactose [RHEA:22168]

Pathway: galactose metabolism (carbohydrate metabolism) in Rhabdonatronobacter sediminivivens.
